EMBL GEMs Chlamydia muridarum str Nigg: Glycine and Serine Metabolism
Organism: Chlamydia muridarum str Nigg
3 reactions and 2 genes.
The model file names no subsystems; reactions are grouped by the subsystem or pathway that their identifiers have in BiGG, VMH, KEGG or MetaCyc, so a group may be only a fragment of its pathway.

reaction | equation | compartment | EC | gene rule | PMID
Glycine hydroxymethyltransferase, reversible | L-Serine + 5,6,7,8-Tetrahydrofolate <=> Glycine + H2O + 5,10-Methylenetetrahydrofolate | cytosol | 2.1.2.1 | WP_010231307.1 | -
Glycine C-acetyltransferase | Acetyl-CoA + Glycine <=> L-2-Amino-3-oxobutanoate + CoA | cytosol | 2.3.1.37 | WP_010229548.1 | -
D-serine deaminase | D-Serine => Ammonium + Pyruvate | cytosol | 4.3.1.18 | - | -